A KEGG organism pathway
Organism: Pseudoalteromonas aliena (Prokaryotes > Bacteria > other Gammaproteobacteria > Pseudoalteromonas)
The steps and any description are KEGG's general ones. This genome's genes are matched to them by orthology.
Only part of this genome's gene assignments is listed here.

## Reaction sequence 1 (genes listed for only part of it)
Step 1: L-Glutamate => L-Glutamyl-tRNA(Glu). tRNA(Glu) + L-Glutamate + ATP <=> L-Glutamyl-tRNA(Glu) + Diphosphate + AMP (R05578, EC 6.1.1.17). Catalysed by glutamyl-tRNA synthetase: B0W48_04320.
Step 2: L-Glutamyl-tRNA(Glu) => (S)-4-Amino-5-oxopentanoate. L-Glutamyl-tRNA(Glu) + NADPH + H+ <=> (S)-4-Amino-5-oxopentanoate + tRNA(Glu) + NADP+ (R04109, EC 1.2.1.70). Catalysed by glutamyl-tRNA reductase: B0W48_19170.
Step 3: (S)-4-Amino-5-oxopentanoate => 5-Aminolevulinate. 5-Aminolevulinate <=> (S)-4-Amino-5-oxopentanoate (R02272, EC 5.4.3.8). Catalysed by glutamate-1-semialdehyde 2,1-aminomutase: B0W48_03950, B0W48_12450.
Step 4: 5-Aminolevulinate => Porphobilinogen. 2 5-Aminolevulinate <=> Porphobilinogen + 2 H2O (R00036, EC 4.2.1.24). Catalysed by porphobilinogen synthase: B0W48_07655.
Step 5: Porphobilinogen => Hydroxymethylbilane. 4 Porphobilinogen + H2O <=> Hydroxymethylbilane + 4 Ammonia (R00084, EC 2.5.1.61). Catalysed by hydroxymethylbilane synthase: B0W48_08775.
Step 6: Hydroxymethylbilane => Uroporphyrinogen III. Hydroxymethylbilane <=> Uroporphyrinogen III + H2O (R03165, EC 4.2.1.75). Catalysed by uroporphyrinogen III methyltransferase / synthase: B0W48_08780.
Step 7: Uroporphyrinogen III => Coproporphyrinogen III. Uroporphyrinogen III <=> Coproporphyrinogen III + 4 CO2 (R03197, EC 4.1.1.37). Catalysed by uroporphyrinogen decarboxylase: B0W48_07435.
Step 8: Coproporphyrinogen III => Protoporphyrinogen IX. Coproporphyrinogen III + Oxygen <=> Protoporphyrinogen IX + 2 CO2 + 2 H2O (R03220, EC 1.3.3.3). Catalysed by coproporphyrinogen III oxidase: B0W48_08140. Alternatively: Coproporphyrinogen III + 2 S-Adenosyl-L-methionine <=> Protoporphyrinogen IX + 2 CO2 + 2 L-Methionine + 2 5'-Deoxyadenosine (R06895, EC 1.3.98.3). Catalysed by oxygen-independent coproporphyrinogen III oxidase: B0W48_10140.
Step 9: Protoporphyrinogen IX => Protoporphyrin. Reaction R03222 or R09489 or R12605.
Step 10: Protoporphyrin => Heme. Protoporphyrin + Fe2+ <=> Heme + 2 H+ (R00310, EC 4.98.1.1). Catalysed by protoporphyrin/coproporphyrin ferrochelatase: B0W48_02325.

## Reaction sequence 2
Step 1: L-Glutamyl-tRNA(Glu) => (S)-4-Amino-5-oxopentanoate. Reaction R04109 (B0W48_19170), as in step 2 of reaction sequence 1.
Step 2: (S)-4-Amino-5-oxopentanoate => 5-Aminolevulinate. Reaction R02272 (B0W48_03950, B0W48_12450), as in step 3 of reaction sequence 1.
Step 3: 5-Aminolevulinate => Porphobilinogen. Reaction R00036 (B0W48_07655), as in step 4 of reaction sequence 1.
Step 4: Porphobilinogen => Hydroxymethylbilane. Reaction R00084 (B0W48_08775), as in step 5 of reaction sequence 1.
Step 5: Hydroxymethylbilane => Uroporphyrinogen III. Reaction R03165 (B0W48_08780), as in step 6 of reaction sequence 1.
Step 6: Uroporphyrinogen III => Precorrin 2. 2 S-Adenosyl-L-methionine + Uroporphyrinogen III <=> 2 S-Adenosyl-L-homocysteine + Precorrin 2 (R03194, EC 2.1.1.107). Catalysed by uroporphyrin-III C-methyltransferase / precorrin-2 dehydrogenase / sirohydrochlorin ferrochelatase: B0W48_09575; uroporphyrinogen III methyltransferase / synthase: B0W48_08780.
Step 7: Precorrin 2 => Sirohydrochlorin. Precorrin 2 + NAD+ <=> Sirohydrochlorin + NADH + H+ (R03947, EC 1.3.1.76). Catalysed by uroporphyrin-III C-methyltransferase / precorrin-2 dehydrogenase / sirohydrochlorin ferrochelatase: B0W48_09575.
Step 8: Sirohydrochlorin => Siroheme. Siroheme + 2 H+ <=> Fe2+ + Sirohydrochlorin (R02864, EC 4.99.1.4). Catalysed by uroporphyrin-III C-methyltransferase / precorrin-2 dehydrogenase / sirohydrochlorin ferrochelatase: B0W48_09575.

## Further reactions
Cob(II)yrinate a,c diamide => Adenosyl cobyrinate a,c diamide. 2 ATP + 2 Cob(II)yrinate a,c diamide + [Reduced NADPH---hemoprotein reductase] <=> 2 Triphosphate + 2 Adenosyl cobyrinate a,c diamide + [Oxidized NADPH---hemoprotein reductase] (R12184, EC 2.5.1.17). Catalysed by cob(I)alamin adenosyltransferase: B0W48_11025.
Adenosyl cobyrinate a,c diamide => Adenosyl cobyrinate hexaamide. Adenosyl cobyrinate a,c diamide + 4 L-Glutamine + 4 ATP + 4 H2O <=> Adenosyl cobyrinate hexaamide + 4 L-Glutamate + 4 Orthophosphate + 4 ADP (R05225, EC 6.3.5.10). Catalysed by adenosylcobyric acid synthase: B0W48_11020.
Adenosyl cobyrinate hexaamide => Adenosyl cobinamide. ATP + Adenosyl cobyrinate hexaamide + (R)-1-Aminopropan-2-ol <=> ADP + Orthophosphate + Adenosyl cobinamide (R07302, EC 6.3.1.10). Catalysed by adenosylcobinamide-phosphate synthase: B0W48_11305.
Adenosyl cobyrinate hexaamide => Adenosyl cobinamide phosphate. Adenosyl cobyrinate hexaamide + D-1-Aminopropan-2-ol O-phosphate + ATP <=> Adenosyl cobinamide phosphate + ADP + Orthophosphate (R06529, EC 6.3.1.10). Catalysed by adenosylcobinamide-phosphate synthase: B0W48_11305.
Coproporphyrin III => Fe-coproporphyrin III. Fe-coproporphyrin III + 2 H+ <=> Coproporphyrin III + Fe2+ (R11329, EC 4.99.1.9). Catalysed by protoporphyrin/coproporphyrin ferrochelatase: B0W48_02325.
Cob(I)yrinate a,c diamide => Adenosyl cobyrinate a,c diamide. Cob(I)yrinate a,c diamide + ATP <=> Adenosyl cobyrinate a,c diamide + Triphosphate (R05220, EC 2.5.1.17). Catalysed by cob(I)alamin adenosyltransferase: B0W48_11025.
Uroporphyrinogen I => Coproporphyrinogen I. Uroporphyrinogen I <=> Coproporphyrinogen I + 4 CO2 (R04972, EC 4.1.1.37). Catalysed by uroporphyrinogen decarboxylase: B0W48_07435.
Fe2+ => Fe3+. Oxygen + 4 Fe2+ + 4 H+ <=> 4 Fe3+ + 2 H2O (R00078, EC 1.16.3.1). Catalysed by bacterioferritin: B0W48_00085, B0W48_00090, B0W48_03610, B0W48_03615.
Heme => Heme O. Heme + H2O + trans,trans-Farnesyl diphosphate <=> Heme O + Diphosphate (R07411, EC 2.5.1.141). Catalysed by heme o synthase: B0W48_07230.
Heme O => Heme A. Heme O + H2O + 2 Acceptor <=> Heme A + 2 Reduced acceptor (R07412, EC 1.17.99.9). Catalysed by heme a synthase: B0W48_07235.
Cob(I)alamin => Cobamide coenzyme. ATP + Cob(I)alamin <=> Triphosphate + Cobamide coenzyme (R01492, EC 2.5.1.17). Catalysed by cob(I)alamin adenosyltransferase: B0W48_11025.
Cobinamide => Adenosyl cobinamide. ATP + Cobinamide <=> Triphosphate + Adenosyl cobinamide (R07268, EC 2.5.1.17). Catalysed by cob(I)alamin adenosyltransferase: B0W48_11025.

The pathway described above: Porphyrin metabolism - Pseudoalteromonas aliena
KEGG pathway paln00860
Class: Metabolism > Metabolism of cofactors and vitamins

Porphyrins are a group of chemical compounds with the backbone ring structure consisting of four linked pyrrole units. Metal complexes of porphyrins, as well as those of corrinoids with the one-carbon shorter ring structure, play important biological roles. They include iron-containing heme, magnesium-containing chlorophyll, nickel-containing coenzyme F430 and cobalt-containing cobamide (such as vitamin B12 coenzyme) as shown in this map.

## Modules complete in this genome
Heme biosynthesis, plants and bacteria, glutamate => heme (M00121)
Siroheme biosynthesis, glutamyl-tRNA => siroheme (M00846)
